mono-trans, poly-cis decaprenyl phosphate biosynthesis in Hypericibacter adhaerens
Subsystem of Hypericibacter-adhaerens (paromita98/RECONSTRUCTION-OF-GENOME-SCALE-METABOLIC-MODEL), a genome-scale metabolic model of Hypericibacter adhaerens. It holds 5 reactions and 1 gene.

- Isopentenyldiphosphate <-> DMAPP in the cytosol. Isopentenyl-diphosphate delta3-delta2-isomerase (EC 5.3.3.2), no gene assigned.
- Isopentenyldiphosphate + DMAPP <-> PPi + H+ + Geranyldiphosphate in the cytosol. Dimethylallyl-diphosphate:isopentenyl-diphosphate (EC 2.5.1.1), no gene assigned.
- H+ + Isopentenyldiphosphate + Geranyldiphosphate -> PPi + (2Z,6E)-Farnesyl diphosphate in the cytosol. Z-farnesyl diphosphate synthase (EC 2.5.1.68), no gene assigned.
- 7 Isopentenyldiphosphate + (2Z,6E)-Farnesyl diphosphate -> 7 PPi + 9 H+ + (2Z,6Z,10Z,14Z,18Z,22Z,26Z,30Z,34E)-Decaprenyl diphosphate in the cytosol. (2Z,6E)-farnesyl-diphosphate:isopentenyl-diphosphate farnesylcistransferase (adding 7 isopentenyl units) (EC 2.5.1.86), encoded by NZ_CP042582_1_2585091_2584306.
- Isopentenyl phosphate <-> DMAP in the cytosol. Isopentenyl phosphate isomerase (EC 5.3.3.2), no gene assigned.